Succinyl-CoA degradation in Laccaria bicolor S238N-H82

Class: Ketone metabolism. Proteins placed by automatic annotation (unreviewed entries).

Sub-pathway: acetoacetyl-CoA from succinyl-CoA
Step 1 of 1: 3-oxoacid CoA-transferase (EC 2.8.3.5). Genes: LACBIDRAFT_324861 (B0D3A3)
  a 3-oxo acid + succinyl-CoA = a 3-oxoacyl-CoA + succinate [RHEA:24564]
